Pentose phosphate pathway in Phaetusa simplex

Class: Carbohydrate degradation. Proteins placed by automatic annotation (unreviewed entries).

Sub-pathway: D-glyceraldehyde 3-phosphate and beta-D-fructose 6-phosphate from D-ribose 5-phosphate and D-xylulose 5-phosphate (non-oxidative stage)
Step 2 of 3: transaldolase (EC 2.2.1.2). Genes: Taldo1 (PHASIM_R00679, A0A7L4BBP0)
  D-sedoheptulose 7-phosphate + D-glyceraldehyde 3-phosphate = D-erythrose 4-phosphate + beta-D-fructose 6-phosphate [RHEA:17053]

Sub-pathway: D-ribulose 5-phosphate from D-glucose 6-phosphate (oxidative stage)
Step 2 of 3: 6-phosphogluconolactonase (EC 3.1.1.31); glucose-6-phosphate dehydrogenase (NADP(+)) (EC 1.1.1.49); glucose-6-phosphate dehydrogenase [NAD(P)(+)] (EC 1.1.1.363); glucose 1-dehydrogenase [NAD(P)(+)] (EC 1.1.1.47). Genes: H6pd (PHASIM_R00026, A0A7L4ALQ7)
  6-phospho-D-glucono-1,5-lactone + H2O = 6-phospho-D-gluconate + H(+) [RHEA:12556]
  D-glucose 6-phosphate + NADP(+) = 6-phospho-D-glucono-1,5-lactone + NADPH + H(+) [RHEA:15841]
  D-glucose 6-phosphate + NAD(+) = 6-phospho-D-glucono-1,5-lactone + NADH + H(+) [RHEA:38215]
  D-glucose + NADP(+) = D-glucono-1,5-lactone + NADPH + H(+) [RHEA:14405]
  D-glucose 6-sulfate + NADP(+) = 6-sulfo-D-glucono-1,5-lactone + NADPH + H(+) [RHEA:62080]
  2-deoxy-D-glucose 6-phosphate + NADP(+) = 2-deoxy-6-phospho-D-glucono-1,5-lactone + NADPH + H(+) [RHEA:62068]
  D-galactose 6-phosphate + NAD(+) = 6-phospho-D-galactono-1,5-lactone + NADH + H(+) [RHEA:62076]
  2-deoxy-D-glucose 6-phosphate + NAD(+) = 2-deoxy-6-phospho-D-glucono-1,5-lactone + NADH + H(+) [RHEA:62064]
  D-galactose 6-phosphate + NADP(+) = 6-phospho-D-galactono-1,5-lactone + NADPH + H(+) [RHEA:62072]
  D-glucose + NAD(+) = D-glucono-1,5-lactone + NADH + H(+) [RHEA:14293]
  D-glucosamine 6-phosphate + NADP(+) = 2-amino-2-deoxy-6-phospho-D-glucono-1,5-lactone + NADPH + 2 H(+) [RHEA:62088]
Step 3 of 3: phosphogluconate dehydrogenase (NADP(+)-dependent, decarboxylating) (EC 1.1.1.44). Genes: Pgd (PHASIM_R00032, A0A7L4AN91)
  6-phospho-D-gluconate + NADP(+) = D-ribulose 5-phosphate + CO2 + NADPH [RHEA:10116]

Not placed at a step:
Other members. Genes: Rpia (PHASIM_R13755, A0A7L4AUZ0)
